Organism: Sphingobium scionense. Proteins placed by automatic annotation (unreviewed entries).

Sub-pathway: GMP from XMP (L-Gln route)
Step 1 of 1: GMP synthase (glutamine-hydrolyzing) (EC 6.3.5.2). Genes: guaA (GGQ90_002727, A0A7W6LT30)
  XMP + L-glutamine + ATP + H2O = GMP + L-glutamate + AMP + diphosphate + 2 H(+) [RHEA:11680]

Pathway: GMP biosynthesis (purine metabolism) in Sphingobium scionense.
